Organism: Thermogutta terrifontis R1, genome GCF_002277955.1 (Planctomycetota); 7 of 12 orthologous groups of one pathway present.

- MetL1, Aspartate kinase (COG0527; EC 2.7.2.4): THTE_RS01620 (WP_095413793.1, 591 aa)
- Asd, Aspartate-semialdehyde dehydrogenase (COG0136; EC 1.2.1.11): THTE_RS07045 (WP_095414762.1, 336 aa)
- DapA, 4-hydroxy-tetrahydrodipicolinate synthase (COG0329; EC 4.3.3.7): THTE_RS09635 (WP_095415241.1, 296 aa), THTE_RS09735 (WP_095415259.1, 362 aa)
- DapB, 4-hydroxy-tetrahydrodipicolinate reductase (COG0289; EC 1.17.1.8): THTE_RS09515 (WP_095415219.1, 263 aa)
- DapF, Diaminopimelate epimerase (COG0253; EC 5.1.1.7): THTE_RS07690 (WP_095414881.1, 284 aa)
- LysA, Diaminopimelate decarboxylase (COG0019; EC 4.1.1.20): THTE_RS13630 (WP_095415944.1, 435 aa)
- ARO8, 2-aminoadipate aminotransferase (COG1167; EC 2.6.1.39): THTE_RS00245 (WP_157731549.1, 455 aa)
Not found in this genome: DapD (COG2171), AbgB (COG1473), LysX (COG0189), Lys2b (COG3320), Saccharopine reductase (COG1748)

Pathway or system: Lysine biosynthesis.
